Organism: Calamus simplicifolius
Source: MapMan bin assignment (PLAZA 5.0)

Genes assigned to this bin (20):
CALSI_Maker00010129, CALSI_Maker00016013, CALSI_Maker00018770, CALSI_Maker00023143, CALSI_Maker00023382, CALSI_Maker00023985, CALSI_Maker00024758, CALSI_Maker00026549, CALSI_Maker00030074, CALSI_Maker00035945, CALSI_Maker00036211, CALSI_Maker00036532, CALSI_Maker00041493, CALSI_Maker00044140, CALSI_Maker00044192, CALSI_Maker00047434, CALSI_Maker00047436, CALSI_Maker00049856, CALSI_Maker00049861, CALSI_Maker00049976

MapMan bin: Protein homeostasis > ubiquitin-proteasome system > ubiquitin-fold protein conjugation > ubiquitin conjugation (ubiquitylation) > polyubiquitination > ligating E3 protein (RGLG)
Identifier: 19.2.2.1.5.2
Parent bin: Protein homeostasis > ubiquitin-proteasome system > ubiquitin-fold protein conjugation > ubiquitin conjugation (ubiquitylation) > polyubiquitination
